Organism: Sorghum bicolor
Source: SorghumCyc 1.0.1 (computationally predicted pathway/genome database)

Steps:
1. L-aspartate + ATP => L-aspartyl-4-phosphate + ADP (EC 2.7.2.4)
   enzyme: aspartokinase, putative, expressed, encoded by Sb03g044650.1 (SB03G044650.1), Sb02g009570.1 (SB02G009570.1), Sb01g001140.1 (SB01G001140.1)
   enzyme: bifunctional aspartokinase/homoserine dehydrogenase 2, chloroplast precursor, putative, expressed, encoded by Sb02g019450.1 (SB02G019450.1)
   enzyme: aspartate kinase activity, encoded by Sb01g032000.1 (SB01G032000.1)
2. NADPH + L-aspartyl-4-phosphate => NADP+ + phosphate + L-aspartate-semialdehyde (EC 1.2.1.11)
   enzyme: unnamed (annotated "HOMOSER-THRESYN-PWY"), encoded by Sb01g007370.1 (SB01G007370.1)
   enzyme: aspartate-semialdehyde dehydrogenase, encoded by Sb01g014570.1 (SB01G014570.1)
3. L-aspartate-semialdehyde + NAD(P)H + H+ => homoserine + NAD(P)+ (EC 1.1.1.3)
   enzyme: bifunctional aspartokinase/homoserine dehydrogenase 2, chloroplast precursor, putative, expressed, encoded by Sb02g019450.1 (SB02G019450.1)
   enzyme: bifunctional aspartokinase/homoserine dehydrogenase I, putative, expressed, encoded by Sb08g001720.1 (SB08G001720.1)

Genes (8): Sb03g044650.1, Sb02g009570.1, Sb02g019450.1, Sb01g001140.1, Sb01g032000.1, Sb01g007370.1, Sb01g014570.1, Sb08g001720.1

The pathway described above is: homoserine biosynthesis

Identifier: HOMOSERSYN-PWY
Pathway class: Other Amino Acid Biosynthesis
Part of: superpathway of lysine, threonine and methionine biosynthesis II
Linked pathways: L-aspartate -> aspartate biosynthesis I; homoserine -> threonine biosynthesis from homoserine -> methionine biosynthesis I -> methionine biosynthesis II -> L-methionine biosynthesis III
Expected taxonomic range: Viridiplantae; Fungi; Bacteria
Evidence: computational
